Organism: Vaccinium macrocarpon
Source: MapMan bin assignment (PLAZA 5.0)

Genes assigned to this bin (1):
- vmacro21456

MapMan bin: Lipid metabolism > lipid trafficking > endoplasmic reticulum-plastid lipid transfer > lipid trafficking cofactor (TGD5)
Identifier: 5.8.2.4
Parent bin: Lipid metabolism > lipid trafficking > endoplasmic reticulum-plastid lipid transfer
